Organism: Homo sapiens
Modification: phosphorylation
Evidence: text mining, prediction, high-throughput screens or automatic expansion of pathway diagrams; not curated as such by hand; the effect may be indirect

Proteins and sites reported downstream:
ACOD1: Thr456 [REACH; PMID 33020720]
ADCY6: Ser54 [KEA; PMID 17570479]
AKT1: Ser473 [REACH; PMID 30908701]
ARID4B: Thr936 [KEA; PMID 17570479]
BCL7C: Ser126 [KEA; PMID 17570479]
BRAF: Ser750 [NCI-PID, Reactome; PMID 14654779, 15664191, 19541618, 19933846]
CACNG2: Thr321 [Sparser; PMID 19968761]
CAD: Ser1038 [PhosphoNetworks]; Thr1884 [PhosphoNetworks]; Ser1900 [PhosphoNetworks]; Thr1906 [PhosphoNetworks]
CASP9: Ser307 [PhosphoNetworks]
CCNE1: Thr395 [KEA; PMID 17570479]
CDKN1A: Ser114 [REACH; PMID 20519948]
CEBPB: Ser110 [NCI-PID; PMID 10995751, 12048245, 15878863]; Thr226 [KEA; PMID 17570479]
CHD4: Ser1535 [KEA; PMID 17570479]
CHEK1: Ser345 [REACH; PMID 20840867]
CLK3: Ser9 [PhosphoNetworks]
CNOT4: Ser301 [KEA; PMID 17570479]
CSPG4: Thr2310 [RLIMS-P; PMID 17591920]
CTNNB1: Ser675 [REACH; PMID 29415992]
CTTN: Thr364 [PhosphoNetworks]
DAPK1: Thr180 [PhosphoNetworks]
DCX: Ser47 [Sparser; PMID 33405953]
DLG4: Thr287 [REACH, RLIMS-P, Sparser; PMID 14741046, 26567109]; Ser290 [REACH, Sparser; PMID 14741046, 26567109]
DMTN: Ser92 [KEA; PMID 17570479]
DUSP16: Ser501 [PhosphoNetworks]
DUSP6: Ser331 [PhosphoNetworks]
E2F1: Ser337 [KEA; PMID 17570479]
EIF2AK2: Ser83 [PhosphoNetworks]; Ser456 [PhosphoNetworks]
EIF4ENIF1: Ser586 [KEA; PMID 17570479]
ERF: Ser21 [PhosphoNetworks]; Thr148 [PhosphoNetworks]; Ser154 [PhosphoNetworks]; Ser327 [PhosphoNetworks]
ESPL1: Ser330 [PhosphoNetworks]; Thr1346 [PhosphoNetworks]; Ser1545 [PhosphoNetworks]
GAB1: Ser355 [PhosphoNetworks]; Thr503 [PhosphoNetworks]
GRB10: Ser104 [PhosphoNetworks]; Thr422 [PhosphoNetworks]
GRIA1: Ser849 [REACH; PMID 21940447, 24683526]; Thr858 [Sparser; PMID 18045915]
GSK3B: Thr275 [PhosphoNetworks]; Thr403 [PhosphoNetworks]
HSF1: Ser303 [KEA; PMID 17570479]; Ser363 [KEA; PMID 17570479]
IL16: Thr757 [PhosphoNetworks]; Ser922 [PhosphoNetworks]
JADE1: Ser89 [PhosphoNetworks]; Ser392 [PhosphoNetworks]
JUN: Ser243 [KEA; PMID 17570479]
JUND: Ser259 [KEA; PMID 17570479]
KSR1: Ser458 [NCI-PID; PMID 19541618]
LCK: Ser194 [PhosphoNetworks]
LIFR: Ser534 [PhosphoNetworks]; Ser927 [PhosphoNetworks]; Ser1077 [PhosphoNetworks]
LMNA: Ser22 [Sparser; PMID 33030403]
MAP2K1: Ser218 [NCI-PID, Reactome; PMID 19541618]; Ser222 [NCI-PID, Reactome; PMID 19541618]; Ser231 [PhosphoNetworks]
MAP2K2: Ser222 [NCI-PID, Reactome; PMID 19541618]; Ser226 [NCI-PID, Reactome; PMID 19541618]
[this protein]: Thr190 [RLIMS-P; PMID 24631771, 26257652, 26823016, 27301697]
MAPK3: Thr202 [Reactome]; Tyr204 [Reactome]; Ser225 [REACH; PMID 21707490]
MAPKAPK5: Thr214 [PhosphoNetworks]
MBP: Thr96 [PhosphoNetworks]
ME1: Thr103 [REACH, Sparser; PMID 34965422]
MED1: Ser545 [PhosphoNetworks]; Thr562 [PhosphoNetworks]; Thr623 [PhosphoNetworks]; Thr628 [PhosphoNetworks]; Thr805 [PhosphoNetworks]; Thr1057 [PhosphoNetworks]; Ser1156 [PhosphoNetworks]; Ser1192 [PhosphoNetworks]; Ser1207 [PhosphoNetworks]; Thr1215 [PhosphoNetworks]; Ser1223 [PhosphoNetworks]; Ser1433 [PhosphoNetworks]; Ser1453 [PhosphoNetworks]
MET: Tyr1003 [NCI-PID; PMID 11445578]; Tyr1234 [NCI-PID; PMID 11445578]; Tyr1235 [NCI-PID; PMID 11445578]; Tyr1349 [NCI-PID; PMID 11445578]; Tyr1356 [NCI-PID; PMID 11445578]
MITF: Ser409 [REACH; PMID 20701798]
MYC: Ser71 [PhosphoNetworks]; Ser293 [PhosphoNetworks]
NCOA1: Ser22 [PhosphoNetworks]; Ser517 [PhosphoNetworks]; Ser1033 [PhosphoNetworks]
NFATC4: Ser168 [PhosphoNetworks]; Ser170 [PhosphoNetworks]; Ser213 [PhosphoNetworks]; Ser217 [PhosphoNetworks]; Ser221 [PhosphoNetworks]
NOS2: Ser745 [RLIMS-P; PMID 20015194]
NRIP1: Thr207 [NCI-PID; PMID 10938135, 11467847, 16093479, 16613989, 17088940, 7791761]
NUP133: Thr10 [PhosphoNetworks]; Thr28 [PhosphoNetworks]; Ser45 [PhosphoNetworks]; Ser50 [PhosphoNetworks]; Thr63 [PhosphoNetworks]; Ser131 [PhosphoNetworks]; Ser267 [PhosphoNetworks]
PAK1: Ser220 [PhosphoNetworks]; Ser223 [PhosphoNetworks]; Thr230 [PhosphoNetworks]
PBK: Thr9 [REACH, Sparser; PMID 27016416]
PGR: Ser20 [PhosphoNetworks]; Ser130 [PhosphoNetworks]; Ser162 [PhosphoNetworks]; Ser190 [PhosphoNetworks]; Ser213 [PhosphoNetworks]
PITPNM1: Thr287 [PhosphoNetworks]; Ser300 [PhosphoNetworks]; Ser600 [PhosphoNetworks]; Ser638 [PhosphoNetworks]; Ser896 [PhosphoNetworks]
PLA2G4A: Thr268 [PhosphoNetworks]; Ser727 [Reactome]
PML: Ser403 [REACH, Sparser; PMID 23293771, 29416846]; Ser505 [REACH, Sparser; PMID 23293771, 23316480, 29416846]
POLR2A: Ser1616 [PhosphoNetworks]; Ser1815 [PhosphoNetworks]; Ser1843 [PhosphoNetworks]; Ser1847 [PhosphoNetworks]; Ser1850 [PhosphoNetworks]; Thr1854 [PhosphoNetworks]; Ser1857 [PhosphoNetworks]; Ser1861 [PhosphoNetworks]; Ser1868 [PhosphoNetworks]; Ser1875 [PhosphoNetworks]; Ser1878 [PhosphoNetworks]; Thr1885 [PhosphoNetworks]; Ser1889 [PhosphoNetworks]; Ser1896 [PhosphoNetworks]; Thr1903 [PhosphoNetworks]; Ser1906 [PhosphoNetworks]; Ser1917 [PhosphoNetworks]; Ser1931 [PhosphoNetworks]
PPP1R13L: Ser53 [PhosphoNetworks]; Ser110 [PhosphoNetworks]; Ser113 [PhosphoNetworks]; Ser120 [PhosphoNetworks]; Thr123 [PhosphoNetworks]; Ser158 [PhosphoNetworks]; Ser183 [PhosphoNetworks]; Ser187 [PhosphoNetworks]; Ser280 [PhosphoNetworks]; Ser316 [PhosphoNetworks]; Ser358 [PhosphoNetworks]; Ser395 [PhosphoNetworks]; Ser567 [PhosphoNetworks]; Ser597 [PhosphoNetworks]
PPP1R9B: Ser17 [REACH; PMID 15980451]
PRKAR1A: Ser83 [PhosphoNetworks]
PTBP2: Ser308 [KEA; PMID 17570479]
PTK2: Tyr397 [REACH; PMID 19595712]; Ser910 [Sparser; PMID 27542844]; Tyr925 [NCI-PID, Sparser; PMID 14636584, 19272169, 27542844]
RAC1: Thr108 [RLIMS-P; PMID 26816343]
RAD23B: Thr155 [PhosphoNetworks]; Ser160 [PhosphoNetworks]
RAF1: Ser259 [Reactome]
RARA: Ser77 [KEA; PMID 17570479]
RBL1: Ser964 [KEA; PMID 17570479]
RBL2: Ser1035 [KEA; PMID 17570479]
RELA: Ser276 [NCI-PID; PMID 16691505, 16888388]; Ser536 [NCI-PID; PMID 16691505, 16888388]
RPS3: Thr221 [PhosphoNetworks]
RPS6KA3: Ser369 [NCI-PID; PMID 10856237, 12832467, 18156174]
RPS6KA4: Ser347 [KEA; PMID 17570479]
RTL10: Ser69 [REACH; PMID 28474232]
SEC16A: Thr593 [REACH, Sparser; PMID 22265716, 33511128]
SF3B1: Thr354 [KEA; PMID 17570479]
SGK1: Ser78 [KEA; PMID 17570479]
SH2B1: Ser88 [PhosphoNetworks]
SMAD1: Ser132 [PhosphoNetworks]
SMAD2: Thr8 [NCI-PID; PMID 12193595, 9620846]
SMARCAD1: Ser34 [KEA; PMID 17570479]
SMC4: Ser22 [KEA; PMID 17570479]
SOS1: Ser757 [PhosphoNetworks]; Ser1082 [PhosphoNetworks]; Ser1210 [PhosphoNetworks]; Ser1275 [PhosphoNetworks]
SOX10: Ser24 [PhosphoNetworks]; Ser45 [PhosphoNetworks]; Thr240 [REACH, Sparser; PMID 29295999]; Thr244 [REACH, Sparser; PMID 29295999]
SP1: Thr278 [PhosphoNetworks]
SREBF1: Ser439 [PhosphoNetworks]
SREBF2: Ser469 [PhosphoNetworks]
SRRM1: Thr406 [KEA; PMID 17570479]; Ser795 [KEA; PMID 17570479]
STAT1: Ser727 [RLIMS-P; PMID 18378670]
STAT5A: Ser193 [PhosphoNetworks]
STK11: Ser325 [Sparser; PMID 25679014]
TAF6: Ser653 [KEA; PMID 17570479]
TFEB: Ser211 [REACH; PMID 26727521, 30217567, 30894069, 31987928, 33053934]
TP53: Ser33 [PhosphoNetworks]; Thr81 [PhosphoNetworks]
TSC2: Ser1097 [PhosphoNetworks]; Ser1155 [PhosphoNetworks]; Ser1449 [PhosphoNetworks]; Ser1452 [PhosphoNetworks]
TSC22D3: Ser42 [PhosphoNetworks]; Ser188 [PhosphoNetworks]
TTN: Ser3873 [REACH; PMID 26973524]
UBE2A: Ser120 [PhosphoNetworks]
UBTF: Ser389 [PhosphoNetworks]; Ser484 [PhosphoNetworks]
UNG: Thr60 [KEA; PMID 17570479]
YBX1: Ser36 [REACH; PMID 19036157]
ZC3HC1: Ser395 [REACH; PMID 23466868]
ZMYM2: Ser838 [KEA; PMID 17570479]
ZYX: Ser259 [KEA; PMID 17570479]

Upstream protein: MAPK1
Protein name: Mitogen-activated protein kinase 1